Organism: Pseudocercospora musae. Proteins placed by automatic annotation (unreviewed entries).

Sub-pathway: UMP from uridine
Step 1 of 1: uridine/cytidine kinase (EC 2.7.1.48). Genes: AC579_1866 (A0A139IBE3)
  cytidine + ATP = CMP + ADP + H(+) [RHEA:24674]
  uridine + ATP = UMP + ADP + H(+) [RHEA:16825]

Pathway: UMP biosynthesis via salvage pathway (pyrimidine metabolism) in Pseudocercospora musae.
